Organism: Aegilops umbellulata

Inferred computationally, by protein orthology, from the curated rice pathway; names of forms and residue numbers follow that pathway's proteins.

Steps (the source gives no order; links and order are inferred where one step's product is used by another):

Step 1: FAD+propionyl-CoA->FADH2+Aacrylyl-CoA
Equation: FAD + PROP-CoA → FADH2 + acryloyl-CoA
Compartment: mitochondrial matrix
Catalysed by: Homologues of acyl-coenzyme A oxidase (LOC_OS11G39220.1), oxidoreductase activity, acting on the CH-CH group of donors (EC 1.3)
Where:
  PROP-CoA = propionyl-CoA(4-)
  Homologues of acyl-coenzyme A oxidase (LOC_OS11G39220.1) = any of AeUmb.TA1851.r1.7UG0033620, AeUmb.TA1851.r1.7UG0002820
Next: step 2

Step 2: acrylyl-CoA+H2O->3-hydroxypropionyl-CoA
Equation: acryloyl-CoA + H2O → 3-hydroxypropionyl-CoA
Compartment: mitochondrial matrix
Catalysed by: Homologues of enoyl-CoA hydratase (LOC_Os02g17390), enoyl-CoA hydratase activity (EC 4.2.1.17)
Where:
  3-hydroxypropionyl-CoA = 3-hydroxypropanoyl-CoA
  Homologues of enoyl-CoA hydratase (LOC_Os02g17390) = any of AeUmb.TA1851.r1.6UG0017010, AeUmb.TA1851.r1.7UG0049050

Genes (4): AeUmb.TA1851.r1.6UG0017010, AeUmb.TA1851.r1.7UG0002820, AeUmb.TA1851.r1.7UG0033620, AeUmb.TA1851.r1.7UG0049050

Pathway: Beta-alanine biosynthesis II
Plant Reactome R-AUM-1119445; GO: obsolete beta-alanine biosynthetic process via 3-hydroxypropionate (GO:0033395)

Parent pathway: Amino acid biosynthesis